L-alanine degradation via dehydrogenase pathway in Mycolicibacterium chubuense NBB4

Class: Amino-acid degradation. Proteins placed by automatic annotation (unreviewed entries).

Sub-pathway: NH(3) and pyruvate from L-alanine
Step 1 of 1: alanine dehydrogenase (EC 1.4.1.1). Genes: Mycch_2070 (I4BHU6)
  L-alanine + NAD(+) + H2O = pyruvate + NH4(+) + NADH + H(+) [RHEA:18405]
